3',5'-cyclic AMP degradation in Bison bison bison

Class: Purine metabolism. Proteins placed by automatic annotation (unreviewed entries).

Sub-pathway: AMP from 3',5'-cyclic AMP
Step 1 of 1: 3',5'-cyclic-AMP phosphodiesterase (EC 3.1.4.53). Genes: PDE4A (A0A6P3GJ36), PDE4C (A0A6P3HNE3), PDE8B (A0A6P3HTM4), PDE4B (A0A6P3I209), PDE4D (A0A6P3IB18)
  3',5'-cyclic AMP + H2O = AMP + H(+) [RHEA:25277]

Not placed at a step:
Other members. Genes: PDE8A (A0A6P3HLL4)
